Pathway: Glycolysis / Gluconeogenesis - Tinamus guttatus (white-throated tinamou)
KEGG pathway tgt00010
Organism: Tinamus guttatus (white-throated tinamou) (Eukaryotes > Animals > Birds > Palaeognathae)
Genes are placed on KEGG's reference pathway by orthology. The organism may not use every step.
Class: Metabolism > Carbohydrate metabolism

Glycolysis is the process of converting glucose into pyruvate and generating small amounts of ATP (energy) and NADH (reducing power). It is a central pathway that produces important precursor metabolites: six-carbon compounds of glucose-6P and fructose-6P and three-carbon compounds of glycerone-P, glyceraldehyde-3P, glycerate-3P, phosphoenolpyruvate, and pyruvate. Acetyl-CoA, another important precursor metabolite, is produced by oxidative decarboxylation of pyruvate. When the enzyme genes of this pathway are examined in completely sequenced genomes, the reaction steps of three-carbon compounds from glycerone-P to pyruvate form a conserved core module, which is found in almost all organisms and which sometimes contains operon structures in bacterial genomes. Gluconeogenesis is a synthesis pathway of glucose from noncarbohydrate precursors. It is essentially a reversal of glycolysis with minor variations of alternative paths.

Glycolysis (Embden-Meyerhof pathway), glucose => pyruvate (module M00001, complete in this genome):
(1) alpha-D-Glucose => alpha-D-Glucose 6-phosphate. ATP + alpha-D-Glucose <=> ADP + alpha-D-Glucose 6-phosphate (R01786, EC 2.7.1.1, 2.7.1.2). Catalysed by hexokinase: 104565631, HK3 (104572030), 104577765; glucokinase: GCK (104576790). Alternatively: alpha-D-Glucose + ADP <=> alpha-D-Glucose 6-phosphate + AMP (R09085, EC 2.7.1.147). Catalysed by ADP-dependent glucokinase: ADPGK (104576860).
(2) alpha-D-Glucose 6-phosphate <=> D-Fructose 6-phosphate (R13199, EC 5.3.1.9). Catalysed by glucose-6-phosphate isomerase: GPI (104566700).
(3) D-Fructose 6-phosphate => D-Fructose 1,6-bisphosphate. ATP + D-Fructose 6-phosphate <=> ADP + D-Fructose 1,6-bisphosphate (R00756, EC 2.7.1.11). Catalysed by 6-phosphofructokinase 1: PFKL (104565777), PFKP (104575771).
(4) D-Fructose 1,6-bisphosphate <=> Glycerone phosphate + D-Glyceraldehyde 3-phosphate (R01068, EC 4.1.2.13). Catalysed by fructose-bisphosphate aldolase, class I: ALDOC (104565485), ALDOA (104569545), ALDOB (104572197).
(5) Glycerone phosphate <=> D-Glyceraldehyde 3-phosphate. D-Glyceraldehyde 3-phosphate <=> Glycerone phosphate (R01015, EC 5.3.1.1). Catalysed by triosephosphate isomerase (TIM): TPI1 (104565662).
(6) D-Glyceraldehyde 3-phosphate <=> 3-Phospho-D-glyceroyl phosphate. D-Glyceraldehyde 3-phosphate + Orthophosphate + NAD+ <=> 3-Phospho-D-glyceroyl phosphate + NADH + H+ (R01061, EC 1.2.1.12). Catalysed by glyceraldehyde 3-phosphate dehydrogenase (phosphorylating): GAPDH (104574639).
(7) 3-Phospho-D-glyceroyl phosphate <=> 3-Phospho-D-glycerate. ATP + 3-Phospho-D-glycerate <=> ADP + 3-Phospho-D-glyceroyl phosphate (R01512, EC 2.7.2.3). Catalysed by phosphoglycerate kinase: PGK1 (104575403).
(8) 3-Phospho-D-glycerate <=> 2-Phospho-D-glycerate. 2-Phospho-D-glycerate <=> 3-Phospho-D-glycerate (R01518, EC 5.4.2.11). Catalysed by 2,3-bisphosphoglycerate-dependent phosphoglycerate mutase: PGAM1 (104573414); bisphosphoglycerate/phosphoglycerate mutase: BPGM (104573508).
(9) 2-Phospho-D-glycerate <=> Phosphoenolpyruvate. 2-Phospho-D-glycerate <=> Phosphoenolpyruvate + H2O (R00658, EC 4.2.1.11). Catalysed by enolase 1/2/3: ENO2 (104565661); enolase 4: ENO4 (104564654).
(10) Phosphoenolpyruvate => Pyruvate. ATP + Pyruvate <=> ADP + Phosphoenolpyruvate (R00200, EC 2.7.1.40). Catalysed by pyruvate kinase: PKM (104571677).

Gluconeogenesis, oxaloacetate => fructose-6P (module M00003, complete in this genome):
(1) Oxaloacetate => Phosphoenolpyruvate. GTP + Oxaloacetate <=> GDP + Phosphoenolpyruvate + CO2 (R00431, EC 4.1.1.32). Catalysed by phosphoenolpyruvate carboxykinase (GTP): PCK1 (104580248), 104580249. Alternatively: ITP + Oxaloacetate <=> IDP + Phosphoenolpyruvate + CO2 (R00726, EC 4.1.1.32). Catalysed by phosphoenolpyruvate carboxykinase (GTP): PCK1, 104580249.
(2) Phosphoenolpyruvate <=> 2-Phospho-D-glycerate. Reaction R00658 (ENO2, ENO4), as in step 9 of module M00001.
(3) 2-Phospho-D-glycerate <=> 3-Phospho-D-glycerate. Reaction R01518 (PGAM1, BPGM), as in step 8 of module M00001.
(4) 3-Phospho-D-glycerate <=> 3-Phospho-D-glyceroyl phosphate. Reaction R01512 (PGK1), as in step 7 of module M00001.
(5) 3-Phospho-D-glyceroyl phosphate <=> D-Glyceraldehyde 3-phosphate. Reaction R01061 (GAPDH), as in step 6 of module M00001.
(6) D-Glyceraldehyde 3-phosphate <=> Glycerone phosphate. Reaction R01015 (TPI1), as in step 5 of module M00001.
(7) Glycerone phosphate + D-Glyceraldehyde 3-phosphate <=> D-Fructose 1,6-bisphosphate. Reaction R01068 (ALDOC, ALDOA, ALDOB), as in step 4 of module M00001.
(8) D-Fructose 1,6-bisphosphate => D-Fructose 6-phosphate. D-Fructose 1,6-bisphosphate + H2O <=> D-Fructose 6-phosphate + Orthophosphate (R00762, EC 3.1.3.11). Catalysed by fructose-1,6-bisphosphatase I: FBP2 (104571309), FBP1 (104571310).

Pyruvate oxidation, pyruvate => acetyl-CoA (module M00307, complete in this genome):
(1) Pyruvate + Thiamin diphosphate => 2-(alpha-Hydroxyethyl)thiamine diphosphate. Pyruvate + Thiamin diphosphate <=> 2-(alpha-Hydroxyethyl)thiamine diphosphate + CO2 (R00014, EC 1.2.4.1). Catalysed by pyruvate dehydrogenase E1 component subunit alpha: PDHA1 (104571580); pyruvate dehydrogenase E1 component subunit beta: PDHB (104580278).
(2) 2-(alpha-Hydroxyethyl)thiamine diphosphate + Enzyme N6-(lipoyl)lysine <=> [Dihydrolipoyllysine-residue acetyltransferase] S-acetyldihydrolipoyllysine + Thiamin diphosphate (R03270, EC 1.2.4.1). Catalysed by pyruvate dehydrogenase E1 component subunit alpha: PDHA1; pyruvate dehydrogenase E1 component subunit beta: PDHB.
(3) [Dihydrolipoyllysine-residue acetyltransferase] S-acetyldihydrolipoyllysine <=> Acetyl-CoA + Enzyme N6-(dihydrolipoyl)lysine. Acetyl-CoA + Enzyme N6-(dihydrolipoyl)lysine <=> CoA + [Dihydrolipoyllysine-residue acetyltransferase] S-acetyldihydrolipoyllysine (R02569, EC 2.3.1.12). Catalysed by pyruvate dehydrogenase E2 component (dihydrolipoyllysine-residue acetyltransferase): DLAT (104572285).
* Alternative to steps 1-3: Pyruvate => Acetyl-CoA. Pyruvate + CoA + NAD+ <=> Acetyl-CoA + CO2 + NADH + H+ (R00209, EC 1.2.1.104). Catalysed by pyruvate dehydrogenase E1 component subunit alpha: PDHA1; pyruvate dehydrogenase E1 component subunit beta: PDHB; dihydrolipoyl dehydrogenase: DLD (104567986); pyruvate dehydrogenase E2 component (dihydrolipoyllysine-residue acetyltransferase): DLAT.
(4) Enzyme N6-(dihydrolipoyl)lysine <=> Enzyme N6-(lipoyl)lysine. Enzyme N6-(dihydrolipoyl)lysine + NAD+ <=> Enzyme N6-(lipoyl)lysine + NADH + H+ (R07618, EC 1.8.1.4). Catalysed by dihydrolipoyl dehydrogenase: DLD.

Further reactions:
* alpha-D-Glucose <=> beta-D-Glucose (R01602, EC 5.1.3.3). Catalysed by aldose 1-epimerase: GALM (104570189).
* beta-D-Glucose => beta-D-Glucose 6-phosphate. ATP + beta-D-Glucose <=> ADP + beta-D-Glucose 6-phosphate (R01600, EC 2.7.1.1, 2.7.1.2). Catalysed by hexokinase: 104565631, HK3, 104577765; glucokinase: GCK.
* beta-D-Glucose <=> beta-D-Glucose 6-phosphate. beta-D-Glucose + ADP <=> beta-D-Glucose 6-phosphate + AMP (R09086, EC 2.7.1.147). Catalysed by ADP-dependent glucokinase: ADPGK.
* alpha-D-Glucose 6-phosphate => alpha-D-Glucose. alpha-D-Glucose 6-phosphate + H2O <=> alpha-D-Glucose + Orthophosphate (R01788, EC 3.1.3.9). Catalysed by glucose-6-phosphatase: G6PC2 (104573523).
* alpha-D-Glucose 6-phosphate <=> beta-D-Glucose 6-phosphate (R02739, EC 5.3.1.9). Catalysed by glucose-6-phosphate isomerase: GPI.
* alpha-D-Glucose 6-phosphate <=> beta-D-Fructose 6-phosphate (R02740, EC 5.3.1.9). Catalysed by glucose-6-phosphate isomerase: GPI.
* 3-Phospho-D-glyceroyl phosphate <=> 2,3-Bisphospho-D-glycerate (R01662, EC 5.4.2.4). Catalysed by bisphosphoglycerate/phosphoglycerate mutase: BPGM.
* 2,3-Bisphospho-D-glycerate <=> 3-Phospho-D-glycerate. 2,3-Bisphospho-D-glycerate + Protein histidine <=> 3-Phospho-D-glycerate + Protein N(tau)-phospho-L-histidine (R01516, EC 5.4.2.11). Catalysed by bisphosphoglycerate/phosphoglycerate mutase: BPGM.
* 2,3-Bisphospho-D-glycerate => 2-Phospho-D-glycerate. 2,3-Bisphospho-D-glycerate + H2O <=> 2-Phospho-D-glycerate + Orthophosphate (R09532, EC 3.1.3.80). Catalysed by multiple inositol-polyphosphate phosphatase / 2,3-bisphosphoglycerate 3-phosphatase: MINPP1 (104573663).
* Acetate => Acetyl-CoA. ATP + Acetate + CoA <=> AMP + Diphosphate + Acetyl-CoA (R00235, EC 6.2.1.1). Catalysed by acetyl-CoA synthetase: ACSS1 (104570437), 104579812, ACSS2 (104580460).
* Acetaldehyde <=> Acetate. Acetaldehyde + NAD+ + H2O <=> Acetate + NADH + H+ (R00710, EC 1.2.1.3). Catalysed by aldehyde dehydrogenase (NAD+): ALDH2 (104567094), 104571459, 104578558; aldehyde dehydrogenase family 9 member A1: ALDH9A1 (104578432); aldehyde dehydrogenase family 7 member A1: ALDH7A1 (104580316).
* Acetaldehyde <=> Acetate. Acetaldehyde + NADP+ + H2O <=> Acetate + NADPH + H+ (R00711, EC 1.2.1.5). Catalysed by aldehyde dehydrogenase (NAD(P)+): 104571934, 104571935, 104571939.
* (S)-Lactate <=> Pyruvate. (S)-Lactate + NAD+ <=> Pyruvate + NADH + H+ (R00703, EC 1.1.1.27). Catalysed by L-lactate dehydrogenase: LDHB (104570544), LDHA (104575388).
* Ethanol <=> Acetaldehyde. Ethanol + NADP+ <=> Acetaldehyde + NADPH + H+ (R00746, EC 1.1.1.2). Catalysed by alcohol dehydrogenase (NADP+): AKR1A1 (104580619).
* Ethanol <=> Acetaldehyde. Ethanol + NAD+ <=> Acetaldehyde + NADH + H+ (R00754, EC 1.1.1.1). Catalysed by S-(hydroxymethyl)glutathione dehydrogenase / alcohol dehydrogenase: ADH5 (104572366), 104579628.
* D-Glucose 1-phosphate <=> alpha-D-Glucose 6-phosphate (R00959, EC 5.4.2.2). Catalysed by phosphoglucomutase: PGM1 (104576291); phosphoglucomutase / phosphopentomutase: PGM2 (104570171).

Compounds on the reference map, across all species:
Pyruvate; Acetyl-CoA; D-Glucose; Acetate; Oxaloacetate; Thiamin diphosphate; Phosphoenolpyruvate; Acetaldehyde; D-Fructose 6-phosphate; D-Glucose 1-phosphate; Glycerone phosphate; D-Glyceraldehyde 3-phosphate; (S)-Lactate; 3-Phospho-D-glycerate; beta-D-Glucose; 3-Phospho-D-glyceroyl phosphate; alpha-D-Glucose; D-Fructose 1,6-bisphosphate; Ethanol; 2-Phospho-D-glycerate; alpha-D-Glucose 6-phosphate; 2,3-Bisphospho-D-glycerate; beta-D-Glucose 6-phosphate; Salicin; 2-(alpha-Hydroxyethyl)thiamine diphosphate; Arbutin; Arbutin 6-phosphate; Salicin 6-phosphate; Enzyme N6-(lipoyl)lysine; Enzyme N6-(dihydrolipoyl)lysine; [Dihydrolipoyllysine-residue acetyltransferase] S-acetyldihydrolipoyllysine

Modules complete in this genome:
* Glycolysis, core module involving three-carbon compounds (M00002)
* Gluconeogenesis, oxaloacetate => fructose-6P (M00003)
* Glycolysis (Embden-Meyerhof pathway), glucose => pyruvate (M00001)
* Pyruvate oxidation, pyruvate => acetyl-CoA (M00307)

Related pathways:
* Citrate cycle (TCA cycle); Pentose phosphate pathway; Starch and sucrose metabolism; Pyruvate metabolism; Propanoate metabolism
